Organism: Eucalyptus grandis

Inferred computationally, by protein orthology, from the curated rice pathway; names of forms and residue numbers follow that pathway's proteins.

Steps, following the curated links (steps without a link are placed after those that make their inputs):

Step 1: Phosphoglucomutase
Reaction: G6P → G1P
Compartment: cytosol
Catalyst: phosphoglucomutase, phosphoglucomutase activity (EC 5.4.2.2)
Where:
  G6P = alpha-D-glucose 6-phosphate(2-)
  G1P = alpha-D-glucose 1-phosphate(2-)
  phosphoglucomutase = any of Homologues of phosphoglucomutase, LOC104424364
  Homologues of phosphoglucomutase = any of LOC104453687, LOC104433225
Follows, from another pathway: UTP--glucose-1-phosphate uridylyltransferase
Leads to: step 2
Leads on, in another pathway, to: UTP--glucose-1-phosphate uridylyltransferase; alpha-D-glucose 6-phosphate <=> fructose-6-phosphate [cytosol]; ADP-glucose pyrophosphorylase (AGPase); Glucose-1-phosphate adenylyltransferase (amyloplast)

Step 2: UTP--glucose-1-phosphate uridylyltransferase
Reaction: G1P + UTP → PPi + UDP-Glc
Compartment: cytosol
Where:
  UDP-Glc = UDP-alpha-D-glucose(2-)

Step 3: Sucrose-phosphate synthase
Reaction: UDP-Glc + Fru(6)P → UDP + sucrose-6-phosphate
Compartment: cytosol
Catalyst: sucrose-phosphate synthase, sucrose-phosphate synthase activity (EC 2.4.1.14)
Where:
  Fru(6)P = beta-D-fructofuranose 6-phosphate(2-)
  sucrose-6-phosphate = sucrose 6(F)-phosphate
  sucrose-phosphate synthase = any of Homologues of sucrose-phosphate synthase (LOC_OS08G20660.1), LOC104456017
  Homologues of sucrose-phosphate synthase (LOC_OS08G20660.1) = any of LOC104437014, LOC104445410, EUGRSUZ_E03528
Follows, from another pathway: UTP--glucose-1-phosphate uridylyltransferase
Leads to: step 4

Step 4: Sucrose-phosphatase
Reaction: H2O + sucrose-6-phosphate → Pi + Suc
Compartment: cytosol
Catalyst: Homologues of sucrose-phosphatase (LOC_OS01G27880.1), sucrose-phosphate phosphatase activity (EC 3.1.3.24)
Where:
  Suc = sucrose
  Homologues of sucrose-phosphatase (LOC_OS01G27880.1) = any of LOC104446642, LOC104454069

Step 5: Sucrose synthase
Reaction: Fru + UDP-Glc → Suc + UDP
Compartment: cytosol
Catalyst: sucrose synthase, sucrose synthase activity (EC 2.4.1.13)
Where:
  Fru = D-fructose
  sucrose synthase = any of Homologues of sucrose synthase (LOC_OS07G42490.1), Homologues of sucrose synthase (LOC_OS03G22120.1)
  Homologues of sucrose synthase (LOC_OS07G42490.1) = any of LOC104437966, SuSy3, EUGRSUZ_H03496, SuSy1, EUGRSUZ_F01010, LOC104440059, LOC104440058, LOC104440060, EUGRSUZ_H03515, EUGRSUZ_K00816
  Homologues of sucrose synthase (LOC_OS03G22120.1) = any of LOC104426782, LOC104456736
Follows, from another pathway: UDP-glucose 4-epimerase; UTP--glucose-1-phosphate uridylyltransferase
Leads on, in another pathway, to: UTP--glucose-1-phosphate uridylyltransferase

Participating genes (21): EUGRSUZ_E03528, EUGRSUZ_F01010, EUGRSUZ_H03496, EUGRSUZ_H03515, EUGRSUZ_K00816, LOC104424364, LOC104426782, LOC104433225, LOC104437014, LOC104437966, LOC104440058, LOC104440059, LOC104440060, LOC104445410, LOC104446642, LOC104453687, LOC104454069, LOC104456017, LOC104456736, SuSy1, SuSy3

These steps make up the pathway: Sucrose biosynthesis
Plant Reactome R-EGR-1119465; GO: sucrose biosynthetic process (GO:0005986)

Parent pathway: Carbohydrate metabolism